# RNA processing > RNA surveillance > exosome complex > EXO9 core complex > component RRP40

Organism: Citrus clementina
Source: MapMan bin assignment (PLAZA 5.0)

Genes assigned to this bin (1):
- LOC18047262 (putative exosome complex component rrp40)

Identifier: 16.4.1.1.1
Parent bin: RNA processing > RNA surveillance > exosome complex > EXO9 core complex
